Cysteine and methionine metabolism - Neofusicoccum parvum
KEGG pathway npa00270
Organism: Neofusicoccum parvum (Eukaryotes > Fungi > Ascomycetes > Dothideomycetes)
Derived from the reference map by orthology, which does not show that the pathway is active here.
Class: Metabolism > Amino acid metabolism

Cysteine and methionine are sulfur-containing amino acids. Cysteine is synthesized from serine through different pathways in different organism groups. In bacteria and plants, cysteine is converted from serine (via acetylserine) by transfer of hydrogen sulfide. In animals, methionine-derived homocysteine is used as sulfur source and its condensation product with serine (cystathionine) is converted to cysteine. Cysteine is metabolized to pyruvate in multiple routes. Methionine is an essential amino acid, which animals cannot synthesize. In bacteria and plants, methionine is synthesized from aspartate. S-Adenosylmethionine (SAM), synthesized from methionine and ATP, is a methyl group donor in many important transfer reactions including DNA methylation for regulation of gene expression. SAM may also be used to regenerate methionine in the methionine salvage pathway.

## Methionine biosynthesis, aspartate => homoserine => methionine (module M00017, complete in this genome)
Step 1: L-Aspartate => 4-Phospho-L-aspartate. ATP + L-Aspartate <=> ADP + 4-Phospho-L-aspartate (R00480, EC 2.7.2.4). Catalysed by aspartate kinase: UCRNP2_8041.
Step 2: 4-Phospho-L-aspartate => L-Aspartate 4-semialdehyde. L-Aspartate 4-semialdehyde + Orthophosphate + NADP+ <=> 4-Phospho-L-aspartate + NADPH + H+ (R02291, EC 1.2.1.11). Catalysed by aspartate-semialdehyde dehydrogenase: UCRNP2_9474.
Step 3: L-Aspartate 4-semialdehyde <=> L-Homoserine. L-Homoserine + NAD+ <=> L-Aspartate 4-semialdehyde + NADH + H+ (R01773, EC 1.1.1.3). Catalysed by homoserine dehydrogenase: UCRNP2_9437. Alternatively: L-Homoserine + NADP+ <=> L-Aspartate 4-semialdehyde + NADPH + H+ (R01775, EC 1.1.1.3). Catalysed by homoserine dehydrogenase: UCRNP2_9437.
Step 4: L-Homoserine <=> O-Succinyl-L-homoserine. Succinyl-CoA + L-Homoserine <=> CoA + O-Succinyl-L-homoserine (R01777, EC 2.3.1.46). Catalysed by homoserine O-acetyltransferase/O-succinyltransferase: UCRNP2_7948.
Step 5: O-Succinyl-L-homoserine => L-Cystathionine. O-Succinyl-L-homoserine + L-Cysteine <=> L-Cystathionine + Succinate (R03260, EC 2.5.1.48). Catalysed by cystathionine gamma-synthase: UCRNP2_5148, UCRNP2_4808.
Step 6: From the product of step 3: L-Homoserine => O-Phospho-L-homoserine. ATP + L-Homoserine <=> ADP + O-Phospho-L-homoserine (R01771, EC 2.7.1.39). Catalysed by homoserine kinase: UCRNP2_6581.
Step 7: O-Phospho-L-homoserine => L-Cystathionine. Reaction R13363. No gene is listed for this step.
Step 8: L-Cystathionine => L-Homocysteine. L-Cystathionine + H2O <=> L-Homocysteine + Ammonia + Pyruvate (R01286, EC 4.4.1.13). Catalysed by cysteine-S-conjugate beta-lyase: UCRNP2_9883.
Step 9: L-Homocysteine => L-Methionine. 5-Methyltetrahydropteroyltri-L-glutamate + L-Homocysteine <=> Tetrahydropteroyltri-L-glutamate + L-Methionine (R04405, EC 2.1.1.14). Catalysed by 5-methyltetrahydropteroyltriglutamate--homocysteine methyltransferase: UCRNP2_4015.

## Cysteine biosynthesis, homocysteine + serine => cysteine (module M00338, complete in this genome)
Step 1: L-Serine + L-Homocysteine => L-Cystathionine. L-Serine + L-Homocysteine <=> L-Cystathionine + H2O (R01290, EC 4.2.1.22). Catalysed by cystathionine beta-synthase: UCRNP2_2039.
Step 2: L-Cystathionine <=> L-Cysteine. L-Cystathionine + H2O <=> L-Cysteine + Ammonia + 2-Oxobutanoate (R01001, EC 4.4.1.1). Catalysed by cystathionine gamma-lyase: UCRNP2_4507.

## Methionine salvage pathway (module M00034, partly present)
Step 1: L-Methionine => S-Adenosyl-L-methionine. Orthophosphate + Diphosphate + S-Adenosyl-L-methionine <=> ATP + L-Methionine + H2O (R00177, EC 2.5.1.6). Catalysed by S-adenosylmethionine synthetase: UCRNP2_6493, UCRNP2_6439.
Step 2: S-Adenosyl-L-methionine => S-Adenosylmethioninamine. S-Adenosyl-L-methionine + H+ <=> S-Adenosylmethioninamine + CO2 (R00178, EC 4.1.1.50). Catalysed by S-adenosylmethionine decarboxylase: UCRNP2_5596.
Step 3: S-Adenosylmethioninamine => 5'-Methylthioadenosine. S-Adenosylmethioninamine + Putrescine <=> 5'-Methylthioadenosine + Spermidine (R01920, EC 2.5.1.16). Catalysed by spermidine synthase: UCRNP2_4460.
Step 4: 5'-Methylthioadenosine => 5-Methylthio-D-ribose. Reaction R01401. No gene is listed for this step.
Step 5: 5-Methylthio-D-ribose => S-Methyl-5-thio-D-ribose 1-phosphate. Reaction R04143. No gene is listed for this step.
* Alternative to steps 4-5: 5'-Methylthioadenosine => S-Methyl-5-thio-D-ribose 1-phosphate. 5'-Methylthioadenosine + Orthophosphate <=> Adenine + S-Methyl-5-thio-D-ribose 1-phosphate (R01402, EC 2.4.2.28). Catalysed by 5'-methylthioadenosine phosphorylase: UCRNP2_6117.
Step 6: S-Methyl-5-thio-D-ribose 1-phosphate => S-Methyl-5-thio-D-ribulose 1-phosphate. Reaction R04420. No gene is listed for this step.
Step 7: S-Methyl-5-thio-D-ribulose 1-phosphate => 2,3-Diketo-5-methylthiopentyl-1-phosphate. S-Methyl-5-thio-D-ribulose 1-phosphate <=> 2,3-Diketo-5-methylthiopentyl-1-phosphate + H2O (R07392, EC 4.2.1.109). Catalysed by methylthioribulose-1-phosphate dehydratase: UCRNP2_4208.
Step 8: 2,3-Diketo-5-methylthiopentyl-1-phosphate => 2-Hydroxy-3-keto-5-methylthiopentenyl-1-phosphate. Reaction R07393. No gene is listed for this step.
Step 9: 2-Hydroxy-3-keto-5-methylthiopentenyl-1-phosphate => 1,2-Dihydroxy-5-(methylthio)pent-1-en-3-one. Reaction R07394. No gene is listed for this step.
* Alternative to steps 8-9: 2,3-Diketo-5-methylthiopentyl-1-phosphate => 1,2-Dihydroxy-5-(methylthio)pent-1-en-3-one. 2,3-Diketo-5-methylthiopentyl-1-phosphate + H2O <=> 1,2-Dihydroxy-5-(methylthio)pent-1-en-3-one + Orthophosphate (R07395, EC 3.1.3.77). Catalysed by enolase-phosphatase E1: UCRNP2_1007.
Step 10: 1,2-Dihydroxy-5-(methylthio)pent-1-en-3-one => 4-Methylthio-2-oxobutanoic acid. 1,2-Dihydroxy-5-(methylthio)pent-1-en-3-one + Oxygen <=> 4-Methylthio-2-oxobutanoic acid + Formate (R07364, EC 1.13.11.54). Catalysed by 1,2-dihydroxy-3-keto-5-methylthiopentene dioxygenase: UCRNP2_6810.
Step 11: 4-Methylthio-2-oxobutanoic acid => L-Methionine. Reaction R07396 or R12507. No gene is listed for this step.

## Further reactions
* S-Adenosyl-L-homocysteine => L-Homocysteine. S-Adenosyl-L-homocysteine + H2O <=> Adenosine + L-Homocysteine (R00192, EC 3.13.2.1). Catalysed by adenosylhomocysteinase: UCRNP2_6030.
* S-Adenosyl-L-methionine => 1-Aminocyclopropane-1-carboxylate. S-Adenosyl-L-methionine <=> 1-Aminocyclopropane-1-carboxylate + 5'-Methylthioadenosine (R00179, EC 4.4.1.14). Catalysed by 1-aminocyclopropane-1-carboxylate synthase 1/2/6: UCRNP2_3082.
* O-Acetyl-L-serine + Hydrogen sulfide => L-Cysteine. O-Acetyl-L-serine + Hydrogen sulfide <=> L-Cysteine + Acetate (R00897, EC 2.5.1.47). Catalysed by cysteine synthase: UCRNP2_4238, UCRNP2_1983; O-acetylhomoserine/O-acetylserine sulfhydrylase: UCRNP2_3748.
* 1,2-Dihydroxy-5-(methylthio)pent-1-en-3-one => 3-(Methylthio)propanoate. 1,2-Dihydroxy-5-(methylthio)pent-1-en-3-one + Oxygen <=> 3-(Methylthio)propanoate + Formate + CO (R07363, EC 1.13.11.53). Catalysed by 1,2-dihydroxy-3-keto-5-methylthiopentene dioxygenase: UCRNP2_6810.
* L-Homocysteine => L-Methionine. S-Methyl-L-methionine + L-Homocysteine <=> 2 L-Methionine (R11063, EC 2.1.1.10). Catalysed by homocysteine S-methyltransferase: UCRNP2_6643.
* L-Homoserine => O-Acetyl-L-homoserine. Acetyl-CoA + L-Homoserine <=> CoA + O-Acetyl-L-homoserine (R01776, EC 2.3.1.31). Catalysed by homoserine O-acetyltransferase/O-succinyltransferase: UCRNP2_7948.
* O-Acetyl-L-homoserine => L-Homocysteine. O-Acetyl-L-homoserine + Thiosulfate + Thioredoxin + H+ <=> L-Homocysteine + Sulfite + Thioredoxin disulfide + Acetate (R02026). Catalysed by cystathionine gamma-synthase: UCRNP2_5148, UCRNP2_4808.
* O-Acetyl-L-homoserine => L-Cystathionine. O-Acetyl-L-homoserine + L-Cysteine <=> L-Cystathionine + Acetate (R03217, EC 2.5.1.48). Catalysed by cystathionine gamma-synthase: UCRNP2_5148, UCRNP2_4808.
* O-Succinyl-L-homoserine => 2-Oxobutanoate. O-Succinyl-L-homoserine + H2O <=> 2-Oxobutanoate + Succinate + Ammonia (R00999, EC 2.5.1.48). Catalysed by cystathionine gamma-synthase: UCRNP2_5148, UCRNP2_4808.
* 2-Oxobutanoate <=> (S)-2-Aminobutanoate. (S)-2-Aminobutanoate + 2-Oxoglutarate <=> 2-Oxobutanoate + L-Glutamate (R10991, EC 2.6.1.42). Catalysed by branched-chain amino acid aminotransferase: UCRNP2_3238, UCRNP2_4035, UCRNP2_7923, UCRNP2_7458, UCRNP2_8996.
* (S)-2-Aminobutanoate => gamma-L-Glutamyl-L-2-aminobutyrate. ATP + L-Glutamate + (S)-2-Aminobutanoate <=> ADP + Orthophosphate + gamma-L-Glutamyl-L-2-aminobutyrate (R10993, EC 6.3.2.2). Catalysed by glutamate---cysteine ligase catalytic subunit: UCRNP2_3268; glutamate---cysteine ligase regulatory subunit: UCRNP2_2819.
* gamma-L-Glutamyl-L-2-aminobutyrate => Ophthalmate. ATP + gamma-L-Glutamyl-L-2-aminobutyrate + Glycine <=> ADP + Orthophosphate + Ophthalmate (R10994, EC 6.3.2.3). Catalysed by glutathione synthase: UCRNP2_5518.
* O-Succinyl-L-homoserine => L-Homocysteine. O-Succinyl-L-homoserine + Hydrogen sulfide <=> L-Homocysteine + Succinate (R01288, EC 2.5.1.48). Catalysed by cystathionine gamma-synthase: UCRNP2_5148, UCRNP2_4808.
* L-Cysteine <=> Pyruvate. L-Cysteine + H2O <=> Hydrogen sulfide + Pyruvate + Ammonia (R00782, EC 4.4.1.1, 4.4.1.13). Catalysed by cystathionine gamma-lyase: UCRNP2_4507; cysteine-S-conjugate beta-lyase: UCRNP2_9883.
* L-Cysteine => 3-Sulfino-L-alanine. L-Cysteine + Oxygen <=> 3-Sulfino-L-alanine (R00893, EC 1.13.11.20). Catalysed by cysteine dioxygenase: UCRNP2_6189.
* 3-Sulfino-L-alanine => 3-Sulfinylpyruvate. 3-Sulfino-L-alanine + 2-Oxoglutarate <=> 3-Sulfinylpyruvate + L-Glutamate (R02619, EC 2.6.1.1). Catalysed by aspartate aminotransferase, cytoplasmic: UCRNP2_3596, UCRNP2_926, UCRNP2_895; aspartate aminotransferase, mitochondrial: UCRNP2_9151.
* Mercaptopyruvate => Pyruvate. Mercaptopyruvate + Thioredoxin <=> Hydrogen sulfide + Pyruvate + Thioredoxin disulfide (R03105, EC 2.8.1.2). Catalysed by thiosulfate/3-mercaptopyruvate sulfurtransferase: UCRNP2_7739.
* L-Cysteine <=> Mercaptopyruvate. L-Cysteine + 2-Oxoglutarate <=> Mercaptopyruvate + Glutamate (R00896, EC 2.6.1.1). Catalysed by aspartate aminotransferase, cytoplasmic: UCRNP2_3596, UCRNP2_926, UCRNP2_895; aspartate aminotransferase, mitochondrial: UCRNP2_9151.
* L-Cysteate <=> 3-Sulfopyruvate. L-Cysteate + 2-Oxoglutarate <=> 3-Sulfopyruvate + L-Glutamate (R02433, EC 2.6.1.1). Catalysed by aspartate aminotransferase, cytoplasmic: UCRNP2_3596, UCRNP2_926, UCRNP2_895; aspartate aminotransferase, mitochondrial: UCRNP2_9151.
* L-Cystine => Thiocysteine. L-Cystine + H2O <=> Pyruvate + Ammonia + Thiocysteine (R02408, EC 4.4.1.1, 4.4.1.13). Catalysed by cystathionine gamma-lyase: UCRNP2_4507; cysteine-S-conjugate beta-lyase: UCRNP2_9883.
* O-Phospho-L-serine <=> 3-Phosphonooxypyruvate. O-Phospho-L-serine + 2-Oxoglutarate <=> 3-Phosphonooxypyruvate + L-Glutamate (R04173, EC 2.6.1.52). Catalysed by phosphoserine aminotransferase: UCRNP2_9477.
* 3-Phosphonooxypyruvate <=> 3-Phospho-D-glycerate. 3-Phospho-D-glycerate + NAD+ <=> 3-Phosphonooxypyruvate + NADH + H+ (R01513, EC 1.1.1.95). Catalysed by D-3-phosphoglycerate dehydrogenase / 2-oxoglutarate reductase: UCRNP2_6771, UCRNP2_6081.
* O-Phospho-L-serine => L-Cysteine. O-Phospho-L-serine + Hydrogen sulfide <=> L-Cysteine + Orthophosphate (R07274, EC 2.5.1.47). Catalysed by cysteine synthase: UCRNP2_4238, UCRNP2_1983.
* 1-Aminocyclopropane-1-carboxylate => 2-Oxobutanoate. 1-Aminocyclopropane-1-carboxylate + H2O <=> 2-Oxobutanoate + Ammonia (R00997, EC 3.5.99.7). Catalysed by 1-aminocyclopropane-1-carboxylate deaminase: UCRNP2_9162.
* L-Methionine S-oxide => L-Methionine. L-Methionine + Thioredoxin disulfide + H2O <=> L-Methionine S-oxide + Thioredoxin (R02025, EC 1.8.4.14). Catalysed by L-methionine (R)-S-oxide reductase: UCRNP2_9029.
* (2R)-3-Sulfolactate <=> 3-Sulfopyruvate. (2R)-3-Sulfolactate + NAD+ <=> 3-Sulfopyruvate + NADH + H+ (R07136, EC 1.1.1.37). Catalysed by malate dehydrogenase: UCRNP2_428, UCRNP2_1446.

## Other genes on the map
* UCRNP2_4527: putative amino transferase protein [K00838; EC 2.6.1.57, 2.6.1.39, 2.6.1.27, 2.6.1.5]
* UCRNP2_8015: putative amino transferase protein [K00838; EC 2.6.1.57, 2.6.1.39, 2.6.1.27, 2.6.1.5]

## Modules complete in this genome
* Cysteine biosynthesis, homocysteine + serine => cysteine (M00338)
* Methionine biosynthesis, aspartate => homoserine => methionine (M00017)
